AGORA2 Citrobacter youngae ATCC 29220: Galactose metabolism
Organism: Citrobacter youngae ATCC 29220
10 reactions and 18 genes.

1. galactonate dehydratase, EC 4.2.1.6
   D-Galactonate -> 2-Dehydro-3-deoxy-D-galactonate + H2O  (cytosol)
   Genes: 500640.5.peg.62
   MetaNetX MNXR2500

2. 2-dehydro-3-deoxygalactonokinase, EC 2.7.1.58
   2-Dehydro-3-deoxy-D-galactonate + ATP -> 2-Dehydro-3-deoxy-D-galactonate 6-phosphate + ADP + H+  (cytosol)
   Genes: 500640.5.peg.1400 or 500640.5.peg.60
   MetaNetX MNXR33792

3. 2-dehydro-3-deoxy-6-phosphogalactonate aldolase, EC 4.1.2.21
   2-Dehydro-3-deoxy-D-galactonate 6-phosphate <-> Glyceraldehyde 3-phosphate + Pyruvate  (cytosol)
   Genes: 500640.5.peg.1401 or 500640.5.peg.61
   MetaNetX MNXR55208

4. Tagatose-bisphosphate aldolase, EC 4.1.2.40
   D-Tagatose 1,6-biphosphate <-> Dihydroxyacetone phosphate + Glyceraldehyde 3-phosphate  (cytosol)
   Genes: (500640.5.peg.141 and 500640.5.peg.142) or 500640.5.peg.3815
   MetaNetX MNXR51075

5. b-galactosidase, EC 3.2.1.23
   H2O + Lactose -> D-Galactose + D-glucose  (cytosol)
   Genes: 500640.5.peg.1867 or 500640.5.peg.2805 or 500640.5.peg.2867 or 500640.5.peg.3766
   MetaNetX MNXR93705

6. Galactokinase, EC 2.7.1.6
   ATP + D-Galactose -> ADP + D-galactopyranose 1-phosphate + H+  (cytosol)
   Genes: 500640.5.peg.3257
   MetaNetX MNXR32659

7. Galactose-1-Phosphate Uridylyltransferase, EC 2.7.7.10, 2.7.7.64
   D-galactopyranose 1-phosphate + H+ + UTP <-> Diphosphate + UDP-D-galactose(2-)  (cytosol)
   Genes: 500640.5.peg.3258
   Rhea 14212; KEGG R00502; MetaNetX MNXR100014

8. UDPglucose 4-Epimerase, EC 5.1.3.2
   UDPglucose <-> UDP-D-galactose(2-)  (cytosol)
   Genes: 500640.5.peg.3259 or 500640.5.peg.4007
   KEGG R00291; MetaNetX MNXR105057

9. UDPglucose-Hexose-1-Phosphate Uridylyltransferase, EC 2.7.7.12
   D-galactopyranose 1-phosphate + UDPglucose <-> D-Glucose 1-phosphate + UDP-D-galactose(2-)  (cytosol)
   KEGG R00955; MetaNetX MNXR105090

10. UTP-Glucose-1-Phosphate Uridylyltransferase, EC 2.7.7.9
   D-Glucose 1-phosphate + H+ + UTP <-> Diphosphate + UDPglucose  (cytosol)
   Genes: 500640.5.peg.1827 or 500640.5.peg.2170
   MetaNetX MNXR69105

Genes: 500640.5.peg.1400, 500640.5.peg.60, 500640.5.peg.1401, 500640.5.peg.61, 500640.5.peg.62, 500640.5.peg.3257, 500640.5.peg.3258, 500640.5.peg.1827, 500640.5.peg.2170, 500640.5.peg.1867, 500640.5.peg.2805, 500640.5.peg.2867, 500640.5.peg.3766, 500640.5.peg.141, 500640.5.peg.142, 500640.5.peg.3815, 500640.5.peg.3259, 500640.5.peg.4007